# O-Antigen repeat unit biosynthesis - Firmicutes bacterium ASF500
KEGG pathway fbs00542
Organism: Firmicutes bacterium ASF500 (Prokaryotes > Bacteria > other Bacillota > unclassified Bacillota)
Derived from the reference map by orthology, which does not show that the pathway is active here.
Only part of this genome's gene assignments is listed here.
Class: Metabolism > Glycan biosynthesis and metabolism

O-antigen is a repetitive glycan polymer synthesized as the most variable part in the lipopolysaccharide (LPS) biosynthesis (map00541). Structural diversity of O-antigen repeat units results from genetic diversity as summarized here for completely sequenced Escherichia coli genomes, many of which are for pathogenic strains.

Genes:
  tagO (N510_000733): UDP-GlcNAc:undecaprenyl-phosphate/decaprenyl-phosphate GlcNAc-1-phosphate transferase [K02851; EC 2.7.8.33, 2.7.8.35]
